# Carbohydrate metabolism > oxidative pentose phosphate pathway > oxidative phase

Organism: Glycine max
Source: MapMan bin assignment (PLAZA 5.0)

Carbohydrate metabolism > oxidative pentose phosphate pathway > oxidative phase > glucose-6-phosphate dehydrogenase (10):
G6PDH, LOC100777353, LOC100780018, LOC100793462, LOC100793694, LOC100796541, LOC100801945, LOC100806107, LOC100811075, LOC100815891

Carbohydrate metabolism > oxidative pentose phosphate pathway > oxidative phase > 6-phosphogluconolactonase (6):
LOC100804571, LOC100792737, LOC100806593, LOC100794078, LOC100803687, LOC100809411

Carbohydrate metabolism > oxidative pentose phosphate pathway > oxidative phase > 6-phosphogluconate dehydrogenase (5):
LOC100803740, LOC100799034, GND, LOC100796103, LOC100818789

Identifier: 3.9.1
Parent bin: Carbohydrate metabolism > oxidative pentose phosphate pathway
Child terms with annotated genes: Carbohydrate metabolism > oxidative pentose phosphate pathway > oxidative phase > glucose-6-phosphate dehydrogenase (10); Carbohydrate metabolism > oxidative pentose phosphate pathway > oxidative phase > 6-phosphogluconolactonase (6); Carbohydrate metabolism > oxidative pentose phosphate pathway > oxidative phase > 6-phosphogluconate dehydrogenase (5)
